# Phenylalanine metabolism - Providencia huaxiensis
KEGG pathway prq00360
Organism: Providencia huaxiensis (Prokaryotes > Bacteria > Enterobacteria > Providencia)
The steps and any description are KEGG's general ones. This genome's genes are matched to them by orthology.
Class: Metabolism > Amino acid metabolism

Phenylacetate degradation, phenylaxetate => acetyl-CoA/succinyl-CoA (module M00878, complete in this genome):
1) Phenylacetic acid => Phenylacetyl-CoA. ATP + Phenylacetic acid + CoA <=> AMP + Diphosphate + Phenylacetyl-CoA (R02539, EC 6.2.1.30). Catalysed by phenylacetate-CoA ligase: paaF (CYG50_15080).
2) Phenylacetyl-CoA => 2-(1,2-Epoxy-1,2-dihydrophenyl)acetyl-CoA. Phenylacetyl-CoA + Oxygen + NADPH + H+ <=> 2-(1,2-Epoxy-1,2-dihydrophenyl)acetyl-CoA + H2O + NADP+ (R09838, EC 1.14.13.149). Catalysed by ring-1,2-phenylacetyl-CoA epoxidase subunit PaaA: paaA (CYG50_15030); ring-1,2-phenylacetyl-CoA epoxidase subunit PaaB: CYG50_15035; ring-1,2-phenylacetyl-CoA epoxidase subunit PaaC: paaC (CYG50_15040); ring-1,2-phenylacetyl-CoA epoxidase subunit PaaD: paaJ (CYG50_15045); ring-1,2-phenylacetyl-CoA epoxidase subunit PaaE: paaK (CYG50_15050).
3) 2-(1,2-Epoxy-1,2-dihydrophenyl)acetyl-CoA <=> 2-Oxepin-2(3H)-ylideneacetyl-CoA (R09837, EC 5.3.3.18). Catalysed by 2-(1,2-epoxy-1,2-dihydrophenyl)acetyl-CoA isomerase: CYG50_15060.
4) 2-Oxepin-2(3H)-ylideneacetyl-CoA => 3-Oxo-5,6-dehydrosuberyl-CoA semialdehyde. 2-Oxepin-2(3H)-ylideneacetyl-CoA + H2O <=> 3-Oxo-5,6-dehydrosuberyl-CoA semialdehyde (R09836, EC 3.3.2.12). Catalysed by oxepin-CoA hydrolase / 3-oxo-5,6-dehydrosuberyl-CoA semialdehyde dehydrogenase: paaZ (CYG50_15025).
5) 3-Oxo-5,6-dehydrosuberyl-CoA semialdehyde => 3-Oxo-5,6-dehydrosuberyl-CoA. 3-Oxo-5,6-dehydrosuberyl-CoA semialdehyde + NADP+ + H2O <=> 3-Oxo-5,6-dehydrosuberyl-CoA + NADPH + H+ (R09820, EC 1.2.1.91). Catalysed by oxepin-CoA hydrolase / 3-oxo-5,6-dehydrosuberyl-CoA semialdehyde dehydrogenase: paaZ.
6) 3-Oxo-5,6-dehydrosuberyl-CoA => 5-Carboxy-2-pentenoyl-CoA. 3-Oxo-5,6-dehydrosuberyl-CoA + CoA <=> 5-Carboxy-2-pentenoyl-CoA + Acetyl-CoA (R09839, EC 2.3.1.223). Catalysed by 3-oxo-5,6-didehydrosuberyl-CoA/3-oxoadipyl-CoA thiolase: pcaF (CYG50_15075); 2-(1,2-epoxy-1,2-dihydrophenyl)acetyl-CoA isomerase: CYG50_15060.
7) 5-Carboxy-2-pentenoyl-CoA => (3S)-3-Hydroxyadipyl-CoA. 5-Carboxy-2-pentenoyl-CoA + H2O <=> (3S)-3-Hydroxyadipyl-CoA (R06942, EC 4.2.1.17). Catalysed by enoyl-CoA hydratase: CYG50_15055.
8) (3S)-3-Hydroxyadipyl-CoA => 3-Oxoadipyl-CoA. (3S)-3-Hydroxyadipyl-CoA + NAD+ <=> 3-Oxoadipyl-CoA + NADH + H+ (R06941, EC 1.1.1.157). Catalysed by 3-hydroxybutyryl-CoA dehydrogenase: CYG50_15065.
9) 3-Oxoadipyl-CoA => Succinyl-CoA. Succinyl-CoA + Acetyl-CoA <=> CoA + 3-Oxoadipyl-CoA (R00829, EC 2.3.1.174). Catalysed by 3-oxo-5,6-didehydrosuberyl-CoA/3-oxoadipyl-CoA thiolase: pcaF.

Further reactions:
Phenylacetyl-CoA => Phenylacetic acid. Phenylacetyl-CoA + H2O <=> Phenylacetic acid + CoA (R09840, EC 3.1.2.-). Catalysed by acyl-CoA thioesterase: paaI (CYG50_15070).
Phenylpyruvate <=> L-Phenylalanine. L-Phenylalanine + 2-Oxoglutarate <=> Phenylpyruvate + L-Glutamate (R00694, EC 2.6.1.1, 2.6.1.57, 2.6.1.9). Catalysed by aspartate aminotransferase: CYG50_09325; histidinol-phosphate aminotransferase: CYG50_03755, hisC (CYG50_09770); aromatic-amino-acid transaminase: CYG50_13365.
D-Phenylalanine => Phenylpyruvate. D-Phenylalanine + H2O + Quinone <=> Phenylpyruvate + Ammonia + Hydroquinone (R01374, EC 1.4.5.1). Catalysed by D-amino-acid dehydrogenase: CYG50_04635, CYG50_21140.
Phenylacetaldehyde <=> Phenylacetic acid. Phenylacetaldehyde + NAD+ + H2O <=> Phenylacetic acid + NADH + H+ (R02536, EC 1.2.1.39). Catalysed by phenylacetaldehyde dehydrogenase: CYG50_13065.
D-Phenylalanine <=> Phenylpyruvate. D-Phenylalanine + 2-Oxoglutarate <=> Phenylpyruvate + D-Glutamate (R01582, EC 2.6.1.21). Catalysed by D-alanine transaminase: CYG50_02970.
L-Phenylalanine => N-Acetyl-L-phenylalanine. Acetyl-CoA + L-Phenylalanine <=> CoA + N-Acetyl-L-phenylalanine (R00693, EC 2.3.1.53). Catalysed by L-phenylalanine/L-methionine N-acetyltransferase: CYG50_12500.

Modules complete in this genome:
Phenylacetate degradation, phenylaxetate => acetyl-CoA/succinyl-CoA (M00878)
